Organism: Cenchrus purpureus
Source: MapMan bin assignment (PLAZA 5.0)

Genes assigned to this bin (24):
GWHGAORA009391 GWHGAORA012537 GWHGAORA017120 GWHGAORA019207 GWHGAORA019230 GWHGAORA025619 GWHGAORA026091 GWHGAORA029305 GWHGAORA029315 GWHGAORA034433 GWHGAORA036192 GWHGAORA046976 GWHGAORA051390 GWHGAORA053353 GWHGAORA054044 GWHGAORA054067 GWHGAORA054094 GWHGAORA054118 GWHGAORA054276 GWHGAORA057165 GWHGAORA061118 GWHGAORA063438 GWHGAORA065016 GWHGAORA065374

MapMan bin: Solute transport > primary active transport > P-type ATPase superfamily > P3 family > P3A-type proton-translocating ATPase (AHA)
Identifier: 24.1.2.3.1
Parent bin: Solute transport > primary active transport > P-type ATPase superfamily > P3 family
